# Ndufb6
Organism: Mus musculus (translated from human by orthology)
Evidence: text mining, prediction, high-throughput screens or automatic expansion of pathway diagrams; not curated as such by hand
Identifier: Q3UIU2
Protein name: NADH dehydrogenase [ubiquinone] 1 beta subcomplex subunit 6

Text-mined or predicted regulation:
1. Ar (Androgen receptor) induces transcription of Ndufb6 [ExTRI; PMID 18302198]
2. Jun (Transcription factor Jun) induces transcription of Ndufb6 [ExTRI; PMID 19487245]
3. Mtf2 (Metal-response element-binding transcription factor 2) induces transcription of Ndufb6 [ExTRI; PMID 10976042]
4. Transcription factors without a cited paper, each regulates transcription of Ndufb6: Cebpa, E2f1, Egr1, Ets1, Fos, Foxa1, Hnf4a, Stat1, Tal1, Tfap2c [PAZAR, DoRothEA confidence D]; Ctcf [ENCODE-proximal, PAZAR, DoRothEA confidence D]